One subsystem of phaeogem Aureococcus anophagefferens, a genome-scale metabolic model of Aureococcus anophagefferens: 4 reactions and 18 genes.

1. alpha-D-Glucose 1-phosphate 1,6-phosphomutase
   α-D-glucopyranose 1-phosphate <-> D-glucopyranose 6-phosphate  (cytosol)
   Genes: (EGB08720) or (EGB09680) or (EGB05774) or (EGB03482) or (EGB08721) or (EGB08391)

2. RXN-761
   ADP-α-D-glucose + D-glucopyranose 6-phosphate -> H+ + α,α-trehalose 6-phosphate + ADP  (cytosol)
   Genes: (EGB12078 and EGB07025) or (EGB06934) or (EGB10711) or (EGB06005)

3. Trehalose-6-phosphate phosphohydrolase
   α,α-trehalose 6-phosphate + H2O -> α,α-trehalose + phosphate  (cytosol)
   Genes: (EGB08738) or (EGB08224 and EGB07730) or (EGB10711) or (EGB12078 and EGB07025) or (EGB06934) or (EGB06005) or (EGB02109 and EGB06935) or (EGB10122)

4. RXN-18777
   a (1→4)-α-D-glucan -> a GlgE-glycogen  (cytosol)
   Genes: EGB07716

Genes: EGB08720, EGB09680, EGB05774, EGB03482, EGB08721, EGB08391, EGB07716, EGB12078, EGB07025, EGB06934, EGB10711, EGB06005, EGB08738, EGB08224, EGB07730, EGB02109, EGB06935, EGB10122

Subsystem: glycogen biosynthesis III (from alpha-maltose 1-phosphate)